Cobalamin transport and metabolism - Echinicola soli
KEGG pathway echi04980
Organism: Echinicola soli (Prokaryotes > Bacteria > Bacteroidota > Echinicola)
Genes are placed on KEGG's reference pathway by orthology. The organism may not use every step.
Only part of this genome's gene assignments is listed here.
Class: Organismal Systems > Digestive system

## Interactions and regulation (reference wiring, genes placed by orthology)
* Key: -> activation, -| inhibition, => induced expression, =| repressed expression, --- binding, -+- dissociation, ..> indirect effect, -/- lost interaction, ... state change.
* FKX85_10475 [MMAB] -> Cob(II)alamin (binding/association)
* Cobamide coenzyme -> scpA/FKX85_21360 [MUT]
* Cobamide coenzyme --- meaB
* meaB --- scpA/FKX85_21360 [MUT]

## Genes
* FKX85_15170: 5-methyltetrahydrofolate--homocysteine methyltransferase [K00548; EC 2.1.1.13]
* metH (FKX85_15175): methionine synthase [K00548; EC 2.1.1.13]
* FKX85_10475: cob(I)yrinic acid a,c-diamide adenosyltransferase [K00798; EC 2.5.1.17]
* scpA (FKX85_21355): methylmalonyl-CoA mutase [K01847; EC 5.4.99.2]
* FKX85_21360: hypothetical protein [K01847; EC 5.4.99.2]
* meaB (FKX85_00015): GTPase [K07588; EC 3.6.5.-]
